A KEGG organism pathway
Organism: Sulfurimonas lithotrophica (Prokaryotes > Bacteria > Campylobacterota > Sulfurimonas)
The steps and any description are KEGG's general ones. This genome's genes are matched to them by orthology.

[Reactions]
  Ubiquinone + NADH + H+ => Ubiquinol + NAD+. Ubiquinone + NADH + H+ + 4 H+ <=> Ubiquinol + NAD+ + 4 H+ (R11945, EC 7.1.1.2). Catalysed by NADH-quinone oxidoreductase subunit A: FJR48_07340, FJR48_10440; NADH-quinone oxidoreductase subunit B: FJR48_07345, FJR48_10435; NADH-quinone oxidoreductase subunit C: FJR48_10430.

[Compounds on the reference map, across all species]
H2O; ATP; NAD+; NADH; Oxygen; ADP; Orthophosphate; Diphosphate; Succinate; H+; Fumarate; Triphosphate

This pathway is Oxidative phosphorylation - Sulfurimonas lithotrophica.
KEGG pathway sulg00190
Class: Metabolism > Energy metabolism

[Modules complete in this genome]
  Cytochrome c oxidase, cbb3-type (M00156)
  NADH:quinone oxidoreductase, prokaryotes (M00144)
  Cytochrome bc1 complex respiratory unit (M00151)
  F-type ATPase, prokaryotes and chloroplasts (M00157)
